Lipoprotein biosynthesis (diacylglyceryl transfer) in Streptomyces mexicanus

Class: Protein modification. Proteins placed by automatic annotation (unreviewed entries).

Member: phosphatidylglycerol--prolipoprotein diacylglyceryl transferase (EC 2.5.1.145). Genes: lgt (H1R13_23490, A0A7X1I2Y3)
  L-cysteinyl-[prolipoprotein] + a 1,2-diacyl-sn-glycero-3-phospho-(1'-sn-glycerol) = an S-1,2-diacyl-sn-glyceryl-L-cysteinyl-[prolipoprotein] + sn-glycerol 1-phosphate + H(+) [RHEA:56712]
